One subsystem of Path2Models BMID000000141559, a genome-scale metabolic model of Aerococcus urinae (strain ACS-120-V-Col10a): 2 reactions and 6 genes.
The model assigns no subsystems; reactions are grouped by the KEGG pathway of their KEGG reaction, so a group may be only a fragment of its pathway. Arrows are two-way because the pipeline did not curate directions.

- AMP + a [lipoyl-carrier protein] N6-lipoyl-L-lysine <=> lipoyl-AMP(1-) + apoprotein in the intracellular. R07771 (EC 2.7.7.63), encoded by HMPREF9243_0579 or HMPREF9243_1716 or HMPREF9243_1775. KEGG R07771.
- H(+) + lipoate + ATP <=> diphosphate(3-) + lipoyl-AMP(1-) in the intracellular. ATP:lipoate adenylyltransferase (EC 2.7.7.63), encoded by HMPREF9243_0579 or HMPREF9243_1716 or HMPREF9243_1775 or MetaCyc_GI3R_575_MONOMER or MetaCyc_GI3R_1693_MONOMER or MetaCyc_GI3R_1752_MONOMER. KEGG R07770.

Genes: HMPREF9243_0579, HMPREF9243_1716, HMPREF9243_1775, MetaCyc_GI3R_575_MONOMER, MetaCyc_GI3R_1693_MONOMER, MetaCyc_GI3R_1752_MONOMER

Subsystem: Lipoic acid metabolism